Carbon fixation in photosynthetic organisms - Megasphaera massiliensis
KEGG pathway mmax00710
Organism: Megasphaera massiliensis (Prokaryotes > Bacteria > other Bacillota > Megasphaera)
Derived from the reference map by orthology, which does not show that the pathway is active here.
Class: Metabolism > Energy metabolism

Reductive pentose phosphate cycle (Calvin cycle) (module M00165, partly present):
1) CO2 + D-Ribulose 1,5-bisphosphate => 3-Phospho-D-glycerate. Reaction R00024. No gene is listed for this step.
2) 3-Phospho-D-glycerate => 3-Phospho-D-glyceroyl phosphate. ATP + 3-Phospho-D-glycerate <=> ADP + 3-Phospho-D-glyceroyl phosphate (R01512, EC 2.7.2.3). Catalysed by phosphoglycerate kinase: LCQ47_05695.
3) 3-Phospho-D-glyceroyl phosphate => D-Glyceraldehyde 3-phosphate. D-Glyceraldehyde 3-phosphate + Orthophosphate + NAD+ <=> 3-Phospho-D-glyceroyl phosphate + NADH + H+ (R01061, EC 1.2.1.12). Catalysed by glyceraldehyde 3-phosphate dehydrogenase (phosphorylating): gap (LCQ47_05710).
4) D-Glyceraldehyde 3-phosphate <=> Glycerone phosphate (R01015, EC 5.3.1.1). Catalysed by triosephosphate isomerase (TIM): LCQ47_05170, tpiA (LCQ47_05690).
5) D-Glyceraldehyde 3-phosphate + Glycerone phosphate => D-Fructose 1,6-bisphosphate. D-Fructose 1,6-bisphosphate <=> Glycerone phosphate + D-Glyceraldehyde 3-phosphate (R01068, EC 4.1.2.13). Catalysed by fructose-bisphosphate aldolase, class II: fba (LCQ47_01895).
6) D-Fructose 1,6-bisphosphate => D-Fructose 6-phosphate. D-Fructose 1,6-bisphosphate + H2O <=> D-Fructose 6-phosphate + Orthophosphate (R00762, EC 3.1.3.11). Catalysed by fructose-1,6-bisphosphatase II: glpX (LCQ47_09880); fructose-1,6-bisphosphatase III: LCQ47_06060.
7) D-Fructose 6-phosphate + D-Glyceraldehyde 3-phosphate <=> D-Erythrose 4-phosphate + D-Xylulose 5-phosphate (R01067, EC 2.2.1.1). Catalysed by transketolase: LCQ47_02365, LCQ47_02370, LCQ47_04365, LCQ47_04370, LCQ47_08370, LCQ47_08375, tkt (LCQ47_09990), LCQ47_11565, LCQ47_11570.
8) D-Erythrose 4-phosphate + Glycerone phosphate => Sedoheptulose 1,7-bisphosphate. Sedoheptulose 1,7-bisphosphate <=> Glycerone phosphate + D-Erythrose 4-phosphate (R01829, EC 4.1.2.13). Catalysed by fructose-bisphosphate aldolase, class II: fba.
9) From the product of step 7: D-Erythrose 4-phosphate + D-Fructose 6-phosphate => Sedoheptulose 7-phosphate + D-Glyceraldehyde 3-phosphate. Reaction R08575. No gene is listed for this step.
10) From the product of step 8: Sedoheptulose 1,7-bisphosphate => Sedoheptulose 7-phosphate. Reaction R01845. No gene is listed for this step.
11) Sedoheptulose 7-phosphate + D-Glyceraldehyde 3-phosphate <=> D-Ribose 5-phosphate + D-Xylulose 5-phosphate (R01641, EC 2.2.1.1). Catalysed by transketolase: LCQ47_02365, LCQ47_02370, LCQ47_04365, LCQ47_04370, LCQ47_08370, LCQ47_08375, tkt, LCQ47_11565, LCQ47_11570.
12) D-Ribose 5-phosphate <=> D-Ribulose 5-phosphate (R01056, EC 5.3.1.6). Catalysed by ribose 5-phosphate isomerase B: rpiB (LCQ47_04360), rpiB (LCQ47_10555).
13) From the product of step 11: D-Xylulose 5-phosphate => D-Ribulose 5-phosphate. D-Ribulose 5-phosphate <=> D-Xylulose 5-phosphate (R01529, EC 5.1.3.1). Catalysed by ribulose-phosphate 3-epimerase: rpe (LCQ47_02560).
14) D-Ribulose 5-phosphate => D-Ribulose 1,5-bisphosphate. Reaction R01523. No gene is listed for this step.
